Multi-process regulation > Rop-GTPase regulatory system > guanine nucleotide dissociation inhibitor (RopGDI)
Selaginella moellendorffii, MapMan bin assignment (PLAZA 5.0)

Identifier: 27.4.4
Parent bin: Multi-process regulation > Rop-GTPase regulatory system

Genes assigned to this bin (2):
- SMO270G0002
- SMO361G0557
